Pseudolactococcus piscium TMW 2.1615
====================================

Carbohydrate-active enzymes of this genome, by CAZy family (locus or protein name [GenBank protein]).
Taxonomy ID: 1364
Lineage: cellular organisms; Bacteria; Bacillati; Bacillota; Bacilli; Lactobacillales; Streptococcaceae; Pseudolactococcus
Glycoside Hydrolases (GH) in 36 proteins; GlycosylTransferases (GT) in 30 proteins; Carbohydrate Esterases (CE) in 1 proteins; Carbohydrate-Binding Modules (CBM) in 7 proteins

GH1
  BHS01_02720 [QDJ27541.1]
  BHS01_10435 [QDJ28902.1]
  BHS01_03145 [QDJ27619.1]
  BHS01_09050 [QDJ28663.1]
  BHS01_07565 [QDJ28389.1]
  BHS01_10445 [QDJ28904.1]
  BHS01_05770 [QDJ28067.1]
  BHS01_07995 [QDJ28468.1]
  BHS01_10455 [QDJ28906.1]
  BHS01_00850 [QDJ27211.1]
  BHS01_02795 [QDJ27554.1]
GH2
  BHS01_00980 [QDJ27233.1]
GH3
  BHS01_06890 [QDJ28262.1]
GH4
  BHS01_05215 [QDJ27962.1]
GH13
  BHS01_04110 [QDJ27765.1]
  BHS01_03025 [QDJ27596.1]
  BHS01_04970 [QDJ27920.1]
  BHS01_05340 [QDJ27987.1]
GH23
  BHS01_07710 [QDJ28416.1]
GH25
  BHS01_04685 [QDJ27865.1]
GH32
  BHS01_03965 [QDJ29067.1]
  BHS01_03775 [QDJ27711.1]
GH36
  BHS01_04945 [QDJ27915.1]
GH42
  BHS01_01000 [QDJ27237.1]
GH43
  BHS01_02090 [QDJ27427.1]
GH51
  BHS01_02085 [QDJ27426.1]
  BHS01_02060 [QDJ27423.1]
GH65
  BHS01_04330 [QDJ27804.1]
GH73
  BHS01_10150 [QDJ28867.1]
GH170
  BHS01_06180 [QDJ28139.1]
  BHS01_03160 [QDJ27622.1]
  BHS01_03535 [QDJ27666.1]
GT1
  BHS01_10690 (fragment) [QDJ28946.1]
  BHS01_10695 (fragment) [QDJ28947.1]
GT2
  BHS01_10190 [QDJ29155.1]
  BHS01_09100 [QDJ28673.1]
  BHS01_09115 [QDJ29140.1]
  BHS01_01300 [QDJ27296.1]
  BHS01_10175 [QDJ28871.1]
  BHS01_10200 [QDJ28875.1]
  BHS01_04630 [QDJ27855.1]
  BHS01_00410 [QDJ27130.1]
  BHS01_10215 [QDJ28878.1]
  BHS01_07980 [QDJ28465.1]
  BHS01_10675 [QDJ28943.1]
GT4
  BHS01_10515 [QDJ28917.1]
  BHS01_10685 [QDJ28945.1]
  BHS01_10680 [QDJ28944.1]
  BHS01_09105 [QDJ28674.1]
  BHS01_10220 [QDJ28879.1]
  BHS01_10510 [QDJ28916.1]
GT5
  BHS01_08500 [QDJ28563.1]
GT28
  BHS01_09445 [QDJ28735.1]
GT32
  BHS01_10165 [QDJ28870.1]
GT35
  BHS01_08495 [QDJ28562.1]
GT51
  BHS01_01115 [QDJ27259.1]
  BHS01_10025 [QDJ28842.1]
  BHS01_08575 [QDJ29135.1]
GT119
  BHS01_02620 [QDJ27524.1]
  BHS01_04205 [QDJ27782.1]
GTnc
  BHS01_09120 [QDJ28676.1]
  BHS01_10180 [QDJ28872.1]
CE9
  BHS01_05050 [QDJ27935.1]
CBM34+GH13
  BHS01_08520 [QDJ28567.1]
  BHS01_04325 [QDJ27803.1]
CBM48+GH13
  BHS01_08515 [QDJ28566.1]
CBM50
  BHS01_08980 [QDJ28649.1]
CBM50+CBM50
  BHS01_04380 [QDJ27811.1]
CBM50+CBM50+CBM50
  BHS01_00440 [QDJ27136.1]
CBM50+GHnc
  BHS01_11015 [QDJ28993.1]